Pathway: mTOR signaling pathway - Polyodon spathula (Mississippi paddlefish)
KEGG pathway pspa04150
Organism: Polyodon spathula (Mississippi paddlefish) (Eukaryotes > Animals > Fishes > other Actinopterygii)
Genes are placed on KEGG's reference pathway by orthology. The organism may not use every step.
Class: Environmental Information Processing > Signal transduction

## Interactions and regulation (reference wiring, genes placed by orthology)
- Key: -> activation, -| inhibition, => induced expression, =| repressed expression, --- binding, -+- dissociation, ..> indirect effect, -/- lost interaction, ... state change.
- L-Leucine -| sesn2
- sesn2 -| mios group (mios, seh1l, wdr24, wdr59, 121315050 [MIOS], 121330998 [WDR24], 121297673 [SEC13], 121328313 [SEC13])
- mios group -| depdc5 group (depdc5, nprl2, nprl3, 121301475 [NPRL3])
- depdc5 group -| 121295733 [RRAGA_B]/121318757 [RRAGA_B]
- 121295733 [RRAGA_B]/121318757 [RRAGA_B] --- 121308268 [RRAGC_D]/121315447 [RRAGC_D]/121317595 [RRAGC_D]
- slc7a5/121296473 [SLC7A5] --- slc3a2b/121303756 [SLC3A2]/121310137 [SLC3A2]
- AMP -> 121299544 [PRKAA] group (121299544 [PRKAA], 121318564 [PRKAA], 121326929 [PRKAA], 121331275 [PRKAA])
- 121299544 [PRKAA] group -> the complex of tsc2/121309703 [TSC1]/121330994 [TSC2] + tbc1d7 (phosphorylation)
- 121299544 [PRKAA] group -| 121328756 [MTOR]/121328834 [MTOR] (phosphorylation)
- the complex of tsc2/121309703 [TSC1]/121330994 [TSC2] + tbc1d7 -| rhebl1/121310026 [RHEB]/121314049 [RHEB]
- rhebl1/121310026 [RHEB]/121314049 [RHEB] -> 121328756 [MTOR]/121328834 [MTOR]
- 121328756 [MTOR]/121328834 [MTOR] --- mlst8/121300925 [MLST8]; telo2; 121295471 [RAPTOR]/121296270 [RAPTOR]; tti1
- 121328756 [MTOR]/121328834 [MTOR] -> 121296859 [CLIP1]/121300256 [CLIP1]; lpin2 group (lpin2, 121298151 [LPIN], 121314492 [LPIN], 121315521 [LPIN], 121317516 [LPIN], 121319373 [LPIN]); rps6kb1a/121302105 [RPS6KB] (phosphorylation)
- 121328756 [MTOR]/121328834 [MTOR] -| ulk2 group (ulk2, 121297148 [ULK1], 121307708 [ULK1], 121300031 [ULK2]); 121302217 [EIF4EBP1]/121303227 [EIF4EBP1] (phosphorylation)
- telo2 --- tti1
- 121302217 [EIF4EBP1]/121303227 [EIF4EBP1] -| eif4e2rs1 group (eif4e2rs1, eif4e1c, 121295721 [EIF4E], 121297490 [EIF4E], 121321986 [EIF4E], 121324880 [EIF4E])
- rps6kb1a/121302105 [RPS6KB] -> eif4ba; 121296526 [RP-S6e]/121321685 [RP-S6e] (phosphorylation)
- the complex of 121300738 [STK11]/121301678 [STK11] + strada -> 121299544 [PRKAA] group (phosphorylation)
- 121300997 [SLC38A9]/121316701 [SLC38A9] -> lamtor1 group (lamtor1, lamtor2, lamtor3, lamtor4, 121299784 [LAMTOR5])
- lamtor1 group -> the complex of 121295733 [RRAGA_B]/121318757 [RRAGA_B] + 121308268 [RRAGC_D]/121315447 [RRAGC_D]/121317595 [RRAGC_D]
- the complex of 121295733 [RRAGA_B]/121318757 [RRAGA_B] + 121308268 [RRAGC_D]/121315447 [RRAGC_D]/121317595 [RRAGC_D] -> 121328756 [MTOR]/121328834 [MTOR]
- atp6v1ab group (atp6v1ab, atp6v1g1, 121305444 [ATPeV1A], 121302512 [ATPeV1B], 121317526 [ATPeV1C], 121324656 [ATPeV1D], 121319548 [ATPeV1E], 121298748 [ATPeV1G], 121330624 [ATPeV1G], 121314375 [ATPeV1H]) -> lamtor1 group
- fnip1/121297171 [FNIP1] --- flcn
- the complex of flcn + fnip1/121297171 [FNIP1] -> the complex of 121295733 [RRAGA_B]/121318757 [RRAGA_B] + 121308268 [RRAGC_D]/121315447 [RRAGC_D]/121317595 [RRAGC_D]
- 121304766 [SKP2]/121318314 [SKP2] -| 121295733 [RRAGA_B]/121318757 [RRAGA_B] (ubiquitination)
- 121312750 [RNF152]/121314212 [RNF152] -| 121295733 [RRAGA_B]/121318757 [RRAGA_B] (ubiquitination)
- wnt1 group (wnt1, wnt3, wnt3a, wnt4, wnt6b, wnt7aa, wnt9b, wnt9a, wnt10b, 121299504 [WNT2], 121299512 [WNT2], 121318223 [WNT2], 121319887 [WNT2], 121314315 [WNT3], 121325744 [WNT4], 121328232 [WNT4], 121298157 [WNT5], 121318596 [WNT5], 121319539 [WNT5], 121329260 [WNT5], 121321402 [WNT6], 121318524 [WNT7], 121329389 [WNT7], 121297531 [WNT8], 121297599 [WNT8], 121297602 [WNT8], 121321844 [WNT8], 121325035 [WNT8], 121325887 [WNT8], 121314316 [WNT9], 121321481 [WNT10], 121322633 [WNT10], 121295388 [WNT11], 121318944 [WNT11], 121320387 [WNT11], 121318303 [WNT16], 121319809 [WNT16]) -> the complex of fzd4 group (fzd4, 121313174 [FZD1_7], 121315013 [FZD1_7], 121322165 [FZD1_7], 121323682 [FZD1_7], 121302009 [FZD2], 121324847 [FZD2], 121316025 [FZD3], 121310915 [FZD5_8], 121314086 [FZD5_8], 121321415 [FZD5_8], 121322685 [FZD5_8], 121313255 [FZD6], 121314929 [FZD6], 121296834 [FZD9_10], 121299604 [FZD9_10], 121308541 [FZD9_10]) + lrp6/121294405 [LRP5_6]/121329838 [LRP5_6]
- the complex of fzd4 group + lrp6/121294405 [LRP5_6]/121329838 [LRP5_6] -> dvl1a group (dvl1a, 121305697 [DVL], 121306550 [DVL], 121322921 [DVL], 121326761 [DVL])
- dvl1a group -| gsk3ba/121327778 [GSK3B]
- gsk3ba/121327778 [GSK3B] -> the complex of tsc2/121309703 [TSC1]/121330994 [TSC2] + tbc1d7 (phosphorylation)
- 121298716 [TNF]/121298724 [TNF]/121304363 [TNF] -> 121325679 [TNFRSF1A]
- 121325679 [TNFRSF1A] -> 121302294 [IKBKB]/121303214 [IKBKB]
- 121302294 [IKBKB]/121303214 [IKBKB] -| the complex of tsc2/121309703 [TSC1]/121330994 [TSC2] + tbc1d7 (phosphorylation)
- fzd4 group --- lrp6/121294405 [LRP5_6]/121329838 [LRP5_6]
- 121322184 [DDIT4]/121325961 [DDIT4] -> the complex of tsc2/121309703 [TSC1]/121330994 [TSC2] + tbc1d7
- 121313289 [DEPTOR]/121314887 [DEPTOR]/121320162 [DEPTOR] -| 121328756 [MTOR]/121328834 [MTOR]
- 121321860 [PTEN]/121325727 [PTEN] -| Phosphatidylinositol-3,4,5-trisphosphate (phosphorylation)
- Phosphatidylinositol-3,4,5-trisphosphate -> pdpk1b/121330948 [PDPK1]
- pdpk1b/121330948 [PDPK1] -> akt1 group (akt1, 121303838 [AKT], 121304828 [AKT], 121316056 [AKT], 121317179 [AKT], 121330210 [AKT]) (phosphorylation)
- akt1 group -> chuk
- akt1 group -| akt1s1; the complex of tsc2/121309703 [TSC1]/121330994 [TSC2] + tbc1d7 (phosphorylation)
- akt1s1 -| 121295471 [RAPTOR]/121296270 [RAPTOR]; 121328756 [MTOR]/121328834 [MTOR]
- chuk -> 121328756 [MTOR]/121328834 [MTOR] (phosphorylation)
- 121328756 [MTOR]/121328834 [MTOR] -> 121298068 [RHOA] group (121298068 [RHOA], 121300002 [RHOA], 121305409 [RHOA], 121328543 [RHOA], 121328614 [RHOA]); prkcg group (prkcg, 121295549 [PRKCA], 121296360 [PRKCA], 121300719 [PRKCB], 121331034 [PRKCB]); si:ch211-195b13.1/121315862 [SGK1]/121316985 [SGK1] (phosphorylation)
- igf1 group (igf1, 121300243 [IGF1], 121300319 [IGF1], 121319666 [IGF1], 121295106 [INS], 121305882 [INS], 121330389 [INS]) -> igf1ra group (igf1ra, 121294410 [IGF1R], 121300714 [INSR], 121309564 [INSR])
- igf1ra group -> 121295867 [GRB2]/121296442 [GRB2]; 121305699 [IRS1] group (121305699 [IRS1], 121306496 [IRS1], 121322871 [IRS1], 121327022 [IRS1])
- 121295867 [GRB2]/121296442 [GRB2] -> sos2/121316389 [SOS]/121316886 [SOS]
- sos2/121316389 [SOS]/121316886 [SOS] -> hrasb group (hrasb, 121294911 [HRAS], 121318385 [KRAS], 121319713 [KRAS], 121300074 [NRAS], 121300091 [NRAS])
- hrasb group -> 121318501 [BRAF] group (121318501 [BRAF], 121319596 [BRAF], 121297980 [RAF1], 121328554 [RAF1])
- 121318501 [BRAF] group -> map2k1 group (map2k1, map2k2a, 121294557 [MAP2K1], 121304127 [MAP2K1], 121301294 [MAP2K2]) (phosphorylation)
- map2k1 group -> mapk3 group (mapk3, 121297147 [ERK], 121305215 [ERK], 121307738 [ERK]) (phosphorylation)
- mapk3 group -> rps6ka2 group (rps6ka2, 121295601 [RPS6KA], 121302926 [RPS6KA], 121303256 [RPS6KA], 121316869 [RPS6KA], 121318776 [RPS6KA]) (phosphorylation)
- mapk3 group -| the complex of tsc2/121309703 [TSC1]/121330994 [TSC2] + tbc1d7 (phosphorylation)
- rps6ka2 group -| the complex of tsc2/121309703 [TSC1]/121330994 [TSC2] + tbc1d7 (phosphorylation)
- 121305699 [IRS1] group -> 121305638 [PIK3CA_B_D] group (121305638 [PIK3CA_B_D], 121323116 [PIK3CA_B_D], 121323146 [PIK3CA_B_D], 121326758 [PIK3CA_B_D], 121327018 [PIK3CA_B_D], 121328810 [PIK3CA_B_D], 121329032 [PIK3CA_B_D], 121300582 [PIK3R1_2_3], 121300755 [PIK3R1_2_3], 121301490 [PIK3R1_2_3], 121317026 [PIK3R1_2_3], 121326688 [PIK3R1_2_3], 121330558 [PIK3R1_2_3]) (phosphorylation)
- 121305638 [PIK3CA_B_D] group -> Phosphatidylinositol-3,4,5-trisphosphate
- 121305638 [PIK3CA_B_D] group -> 121328756 [MTOR]/121328834 [MTOR] (phosphorylation)
- rps6kb1a/121302105 [RPS6KB] -| 121305699 [IRS1] group (phosphorylation)

## Genes
- 121299504: wingless-type MMTV integration site family, member 2 [K00182]
- 121299512: wingless-type MMTV integration site family, member 2 [K00182]
- 121318223: wingless-type MMTV integration site family, member 2 [K00182]
- 121319887: wingless-type MMTV integration site family, member 2 [K00182]
- wnt3 (121301737): proto-oncogene Wnt-3 [K00312]
- wnt3a (121312840): protein Wnt-3a [K00312]
- 121314315: wingless-type MMTV integration site family, member 3 [K00312]
- 121325744: wingless-type MMTV integration site family, member 4 [K00408]
- 121328232: wingless-type MMTV integration site family, member 4 [K00408]
- wnt4 (121329401): protein Wnt-4a [K00408]
- 121298157: wingless-type MMTV integration site family, member 5 [K00444]
- 121318596: wingless-type MMTV integration site family, member 5 [K00444]
- 121319539: wingless-type MMTV integration site family, member 5 [K00444]
- 121329260: wingless-type MMTV integration site family, member 5 [K00444]
- 121321402: wingless-type MMTV integration site family, member 6 [K00445]
- wnt6b (121322785): protein Wnt-6 [K00445]
- wnt7aa (121297670): wingless-type MMTV integration site family, member 7Aa [K00572]
- 121318524: wingless-type MMTV integration site family, member 7 [K00572]
- 121329389: wingless-type MMTV integration site family, member 7 [K00572]
- 121297531: wingless-type MMTV integration site family, member 8 [K00714]
- 121297599: wingless-type MMTV integration site family, member 8 [K00714]
- 121297602: wingless-type MMTV integration site family, member 8 [K00714]
- 121321844: wingless-type MMTV integration site family, member 8 [K00714]
- 121325035: wingless-type MMTV integration site family, member 8 [K00714]
- 121325887: wingless-type MMTV integration site family, member 8 [K00714]
- 121305638: phosphatidylinositol 4,5-bisphosphate 3-kinase catalytic subunit alpha isoform-like [K00922; EC 2.7.1.153]
- 121323116: phosphatidylinositol 4,5-bisphosphate 3-kinase catalytic subunit alpha isoform-like [K00922; EC 2.7.1.153]
- 121323146: phosphatidylinositol 4,5-bisphosphate 3-kinase catalytic subunit beta isoform-like [K00922; EC 2.7.1.153]
- 121326758: phosphatidylinositol 4,5-bisphosphate 3-kinase catalytic subunit beta isoform-like isoform X1 [K00922; EC 2.7.1.153]
- 121327018: phosphatidylinositol 4,5-bisphosphate 3-kinase catalytic subunit alpha isoform [K00922; EC 2.7.1.153]
- 121328810: phosphatidylinositol 4,5-bisphosphate 3-kinase catalytic subunit delta isoform-like [K00922; EC 2.7.1.153]
- 121329032: phosphatidylinositol 4,5-bisphosphate 3-kinase catalytic subunit delta isoform-like [K00922; EC 2.7.1.153]
- wnt9b (121301699): protein Wnt-9b [K01064]
- wnt9a (121312839): protein Wnt-9a [K01064]
- 121314316: wingless-type MMTV integration site family, member 9 [K01064]
- 121321860: phosphatidylinositol 3,4,5-trisphosphate 3-phosphatase and dual-specificity protein phosphatase PTEN-like [K01110; EC 3.1.3.16, 3.1.3.48, 3.1.3.67]
- 121325727: phosphatidylinositol 3,4,5-trisphosphate 3-phosphatase and dual-specificity protein phosphatase PTEN isoform X1 [K01110; EC 3.1.3.16, 3.1.3.48, 3.1.3.67]
- wnt10b (121309033): protein Wnt-10b [K01357]
- 121321481: wingless-type MMTV integration site family, member 10 [K01357]
- 121322633: wingless-type MMTV integration site family, member 10 [K01357]
- 121295388: wingless-type MMTV integration site family, member 11 [K01384]
- 121318944: wingless-type MMTV integration site family, member 11 [K01384]
- 121320387: wingless-type MMTV integration site family, member 11 [K01384]
- 121318303: wingless-type MMTV integration site family, member 16 [K01558]
- 121319809: wingless-type MMTV integration site family, member 16 [K01558]
- 121314375: V-type proton ATPase subunit H isoform X1 [K02144]
- atp6v1ab (121302701): V-type proton ATPase catalytic subunit A [K02145; EC 7.1.2.2]
- 121305444: V-type proton ATPase catalytic subunit A-like [K02145; EC 7.1.2.2]
- 121302512: V-type proton ATPase subunit B, brain isoform [K02147]
- 121317526: V-type proton ATPase subunit C 1-B-like isoform X1 [K02148]
- 121324656: V-type proton ATPase subunit D [K02149]
- 121319548: V-type proton ATPase subunit E 1-like [K02150]
- 121298748: V-type H+-transporting ATPase subunit G [K02152]
- atp6v1g1 (121306725): V-type H+-transporting ATPase subunit G [K02152]
- 121330624: V-type H+-transporting ATPase subunit G [K02152]
- 121302009: frizzled-2-like [K02235]
- 121324847: frizzled-2 [K02235]
- 121316025: frizzled-3 isoform X1 [K02329]
- 121305697: segment polarity protein dishevelled [K02353]
- 121306550: segment polarity protein dishevelled [K02353]
- 121322921: segment polarity protein dishevelled [K02353]
- 121326761: segment polarity protein dishevelled [K02353]
- dvl1a (121329152): segment polarity protein dishevelled homolog DVL-1 [K02353]
- fzd4 (121302901): frizzled-4 [K02354]
- 121310915: frizzled-8-like [K02375]
- 121314086: frizzled-8-like [K02375]
- 121321415: frizzled-5-like [K02375]
- 121322685: frizzled-5-like [K02375]
- 121313255: frizzled-6-like isoform X1 [K02376]
- 121314929: frizzled-6-like [K02376]
- 121313174: frizzled-1-like [K02432]
- 121315013: frizzled-1-like [K02432]
- 121322165: frizzled-7-A-like [K02432]
- 121323682: frizzled-7-A [K02432]
- 121300582: phosphatidylinositol 3-kinase regulatory subunit alpha-like isoform X1 [K02649]
- 121300755: phosphatidylinositol 3-kinase regulatory subunit gamma-like isoform X1 [K02649]
- 121301490: phosphatidylinositol 3-kinase regulatory subunit gamma-like isoform X1 [K02649]
- 121317026: phosphatidylinositol 3-kinase regulatory subunit alpha isoform X1 [K02649]
- 121326688: phosphatidylinositol 3-kinase regulatory subunit gamma isoform X1 [K02649]
- 121330558: phosphatidylinositol 3-kinase regulatory subunit gamma-like isoform X1 [K02649]
- 121295549: protein kinase C alpha type isoform X1 [K02677; EC 2.7.11.13]
- 121296360: protein kinase C alpha type-like isoform X1 [K02677; EC 2.7.11.13]
- 121294911: GTPase HRas [K02833]
- hrasb (121330312): HRas proto-oncogene, GTPase b [K02833]
- 121296834: frizzled-10-B-like [K02842]
- 121299604: frizzled-10-B-like [K02842]
- 121308541: frizzled-9 [K02842]
- 121296526: 40S ribosomal protein S6 [K02991]
- 121321685: 40S ribosomal protein S6 [K02991]
- 121294405: low density lipoprotein receptor-related protein 5/6 [K03068]
- lrp6 (121318533): low-density lipoprotein receptor-related protein 6 isoform X1 [K03068]
- 121329838: low density lipoprotein receptor-related protein 5/6 [K03068]
- gsk3ba (121320753): glycogen synthase kinase-3 beta isoform X1 [K03083; EC 2.7.11.26]
- 121327778: glycogen synthase kinase-3 beta-like isoform X1 [K03083; EC 2.7.11.26]
- 121316389: son of sevenless [K03099]
- 121316886: son of sevenless [K03099]
- sos2 (121323793): son of sevenless homolog 2 [K03099]
- 121298716: lymphotoxin-alpha-like isoform X1 [K03156]
- 121298724: tumor necrosis factor-like [K03156]
- 121304363: lymphotoxin-alpha-like [K03156]
- 121325679: tumor necrosis factor receptor superfamily member 1A [K03158]
- wnt1 (121307173): protein Wnt-1 [K03209]
- eif4ba (121308953): eukaryotic translation initiation factor 4Ba [K03258]
- 121295721: eukaryotic translation initiation factor 4E-1A [K03259]
- 121297490: eukaryotic translation initiation factor 4E-like [K03259]
- eif4e2rs1 (121306576): eukaryotic translation initiation factor 4E family member 2 related sequence 1 [K03259]
- 121321986: eukaryotic translation initiation factor 4E-like isoform X1 [K03259]
- 121324880: eukaryotic translation initiation factor 4E-1A-like [K03259]
- eif4e1c (121326019): eukaryotic translation initiation factor 4E family member 1c isoform X1 [K03259]
- 121304766: S-phase kinase-associated protein 2-like [K03875]
- 121318314: S-phase kinase-associated protein 2-like [K03875]
- 121295867: growth factor receptor-bound protein 2 [K04364]
- 121296442: growth factor receptor-bound protein 2 [K04364]
- 121318501: serine/threonine-protein kinase B-raf-like isoform X1 [K04365; EC 2.7.11.1]
- 121319596: serine/threonine-protein kinase B-raf-like isoform X1 [K04365; EC 2.7.11.1]
- 121297980: RAF proto-oncogene serine/threonine-protein kinase-like isoform X1 [K04366; EC 2.7.11.1]
- 121328554: RAF proto-oncogene serine/threonine-protein kinase-like isoform X1 [K04366; EC 2.7.11.1]
- 121294557: dual specificity mitogen-activated protein kinase kinase 1-like [K04368; EC 2.7.12.2]
- map2k1 (121298929): dual specificity mitogen-activated protein kinase kinase 1 [K04368; EC 2.7.12.2]
- 121304127: dual specificity mitogen-activated protein kinase kinase 1-like [K04368; EC 2.7.12.2]
- map2k2a (121300828): dual specificity mitogen-activated protein kinase kinase 2a [K04369; EC 2.7.12.2]
- 121301294: dual specificity mitogen-activated protein kinase kinase 2 [K04369; EC 2.7.12.2]
- lamtor3 (121326514): ragulator complex protein LAMTOR3 [K04370]
- 121297147: mitogen-activated protein kinase 1-like [K04371; EC 2.7.11.24]
- 121305215: mitogen-activated protein kinase 1-like [K04371; EC 2.7.11.24]
- mapk3 (121306857): mitogen-activated protein kinase 3 isoform X1 [K04371; EC 2.7.11.24]
- 121307738: mitogen-activated protein kinase 1 [K04371; EC 2.7.11.24]
- 121295601: ribosomal protein S6 kinase alpha-6 isoform X1 [K04373; EC 2.7.11.1]
- 121302926: ribosomal protein S6 kinase alpha-3 [K04373; EC 2.7.11.1]
- 121303256: ribosomal protein S6 kinase alpha-1 isoform X1 [K04373; EC 2.7.11.1]
- rps6ka2 (121315764): ribosomal protein S6 kinase alpha-2 isoform X1 [K04373; EC 2.7.11.1]
- 121316869: ribosomal protein S6 kinase alpha-2-like [K04373; EC 2.7.11.1]
- 121318776: ribosomal protein S6 kinase alpha-6-like isoform X1 [K04373; EC 2.7.11.1]
- 121303838: RAC-beta serine/threonine-protein kinase [K04456; EC 2.7.11.1]
- 121304828: RAC-beta serine/threonine-protein kinase-like isoform X1 [K04456; EC 2.7.11.1]
- 121316056: RAC-gamma serine/threonine-protein kinase-like isoform X1 [K04456; EC 2.7.11.1]
- 121317179: RAC-gamma serine/threonine-protein kinase [K04456; EC 2.7.11.1]
- akt1 (121324176): RAC-alpha serine/threonine-protein kinase [K04456; EC 2.7.11.1]
- 121330210: RAC-alpha serine/threonine-protein kinase [K04456; EC 2.7.11.1]
- chuk (121321809): inhibitor of nuclear factor kappa-B kinase subunit alpha [K04467; EC 2.7.11.10]
- 121298068: Ras homolog gene family, member A [K04513]
- 121300002: Ras homolog gene family, member A [K04513]
- 121305409: Ras homolog gene family, member A [K04513]
- 121328543: Ras homolog gene family, member A [K04513]
- 121328614: Ras homolog gene family, member A [K04513]
- 121295106: insulin-like [K04526]
- 121305882: insulin-2 [K04526]
- 121330389: insulin-like [K04526]
- 121300714: insulin receptor-like isoform X1 [K04527; EC 2.7.10.1]
- 121309564: insulin receptor-like [K04527; EC 2.7.10.1]
- 121302105: ribosomal protein S6 kinase beta-2-like [K04688; EC 2.7.11.1]
- rps6kb1a (121308414): ribosomal protein S6 kinase beta-1 [K04688; EC 2.7.11.1]
- 121294410: insulin-like growth factor 1 receptor [K05087; EC 2.7.10.1]
- igf1ra (121298882): insulin-like growth factor 1a receptor isoform X1 [K05087; EC 2.7.10.1]
- 121300243: uncharacterized protein LOC121300243 [K05459]
- 121300319: uncharacterized protein LOC121300319 [K05459]
- igf1 (121318433): insulin-like growth factor I [K05459]
- 121319666: insulin-like growth factor I [K05459]
- pdpk1b (121300983): 3-phosphoinositide-dependent protein kinase 1 isoform X1 [K06276; EC 2.7.11.1]
- 121330948: 3-phosphoinositide-dependent protein kinase 1-like [K06276; EC 2.7.11.1]
- 121303756: neutral and basic amino acid transport protein rBAT [K06519]
- slc3a2b (121306235): solute carrier family 3 member 2b [K06519]
- 121310137: 4F2 cell-surface antigen heavy chain-like [K06519]
- 121299544: 5'-AMP-activated protein kinase catalytic subunit alpha-1-like [K07198; EC 2.7.11.31]
- 121318564: 5'-AMP-activated protein kinase catalytic subunit alpha-1-like [K07198; EC 2.7.11.31]
- 121326929: 5'-AMP-activated protein kinase catalytic subunit alpha-2 isoform X1 [K07198; EC 2.7.11.31]
- 121331275: 5'-AMP-activated protein kinase catalytic subunit alpha-2-like [K07198; EC 2.7.11.31]
- 121328756: serine/threonine-protein kinase mTOR isoform X1 [K07203; EC 2.7.11.1]
- 121328834: serine/threonine-protein kinase mTOR-like isoform X1 [K07203; EC 2.7.11.1]
- 121295471: regulatory-associated protein of mTOR [K07204]
- 121296270: regulatory-associated protein of mTOR-like [K07204]
- 121302217: eukaryotic translation initiation factor 4E-binding protein 1-like [K07205]
- 121303227: eukaryotic translation initiation factor 4E-binding protein 1-like [K07205]
- 121309703: hamartin-like [K07206]
- tsc2 (121300741): LOW QUALITY PROTEIN: tuberin [K07207]
- 121330994: tuberin-like isoform X1 [K07207]
- rhebl1 (121308973): ras homolog, mTORC1 binding like 1 isoform X1 [K07208]
- 121310026: GTP-binding protein Rheb isoform X1 [K07208]
- 121314049: GTP-binding protein Rheb isoform X1 [K07208]
- 121302294: inhibitor of nuclear factor kappa-B kinase subunit beta-like isoform X1 [K07209; EC 2.7.11.10]
- 121303214: inhibitor of nuclear factor kappa-B kinase subunit beta-like isoform X1 [K07209; EC 2.7.11.10]
- 121300738: serine/threonine-protein kinase STK11 isoform X1 [K07298; EC 2.7.11.1]
- 121301678: serine/threonine-protein kinase STK11-like [K07298; EC 2.7.11.1]
- 121318385: GTPase KRas [K07827]
- 121319713: GTPase KRas [K07827]
- 121300074: GTPase NRas [K07828]
- 121300091: GTPase NRas [K07828]
- 121300925: target of rapamycin complex subunit lst8-like [K08266]
- mlst8 (121330602): target of rapamycin complex subunit lst8 [K08266]
- 121300031: serine/threonine-protein kinase ULK1-like [K08269; EC 2.7.11.1]
- ulk2 (121308596): serine/threonine-protein kinase ULK2 isoform X1 [K08269; EC 2.7.11.1]
- 121322184: DNA damage-inducible transcript 4 protein-like [K08270]
- 121325961: DNA damage-inducible transcript 4 protein-like [K08270]
- strada (121301886): STE20-related kinase adapter protein alpha [K08271]
- flcn (121302364): folliculin [K09594]
- 121296859: CAP-Gly domain-containing linker protein 1-like isoform X1 [K10421]
- 121300256: LOW QUALITY PROTEIN: CAP-Gly domain-containing linker protein 1-like [K10421]
- telo2 (121294128): telomere length regulation protein TEL2 homolog isoform X1 [K11137]
- si:ch211-195b13.1 (121308260): STKc_SGK domain-containing protein isoform X1 [K13302; EC 2.7.11.1]
- 121315862: serine/threonine-protein kinase Sgk1 isoform X1 [K13302; EC 2.7.11.1]
- 121316985: serine/threonine-protein kinase Sgk1-like isoform X1 [K13302; EC 2.7.11.1]
- 121296473: large neutral amino acids transporter small subunit 1-like isoform X1 [K13780]
- slc7a5 (121326270): large neutral amino acids transporter small subunit 1 [K13780]
- 121297673: protein SEC13 homolog isoform X1 [K14004]
- 121328313: protein SEC13 homolog [K14004]
- seh1l (121314617): nucleoporin SEH1 isoform X1 [K14299]
- 121300997: sodium-coupled neutral amino acid transporter 9-like [K14995]
- 121316701: sodium-coupled neutral amino acid transporter 9-like [K14995]
- 121312750: E3 ubiquitin-protein ligase RNF152-like [K15705; EC 2.3.2.27]
- 121314212: E3 ubiquitin-protein ligase RNF152-like [K15705; EC 2.3.2.27]
- 121298151: phosphatidate phosphatase LPIN2-like isoform X1 [K15728; EC 3.1.3.4]
- lpin2 (121313159): phosphatidate phosphatase LPIN2 isoform X1 [K15728; EC 3.1.3.4]
- 121314492: phosphatidate phosphatase LPIN2-like [K15728; EC 3.1.3.4]
- 121315521: phosphatidate phosphatase LPIN1-like isoform X1 [K15728; EC 3.1.3.4]
- 121317516: phosphatidate phosphatase LPIN1-like isoform X1 [K15728; EC 3.1.3.4]
- 121319373: phosphatidate phosphatase LPIN2-like [K15728; EC 3.1.3.4]
- 121305699: insulin receptor substrate 1-like [K16172]
- 121306496: insulin receptor substrate 1-like [K16172]
- 121322871: insulin receptor substrate 1-B-like [K16172]
- 121327022: insulin receptor substrate 1-B-like isoform X1 [K16172]
- akt1s1 (121306008): proline-rich AKT1 substrate 1 [K16184]
- 121295733: ras-related GTP-binding protein A [K16185]
- 121318757: ras-related GTP-binding protein A [K16185]
- 121308268: ras-related GTP-binding protein C-like [K16186]
- 121315447: ras-related GTP-binding protein D-like isoform X1 [K16186]
- 121317595: ras-related GTP-binding protein D-like isoform X1 [K16186]
- 121299784: ragulator complex protein LAMTOR5-like [K16344]
- 121300719: protein kinase C beta type isoform X1 [K19662; EC 2.7.11.13]
- 121331034: protein kinase C beta type-like isoform X1 [K19662; EC 2.7.11.13]
- prkcg (121302494): protein kinase C alpha type [K19663; EC 2.7.11.13]
- sesn2 (121303417): sestrin 2 [K20394]
- tbc1d7 (121313112): TBC1 domain family member 7 [K20396]
- lamtor1 (121302800): ragulator complex protein LAMTOR1 [K20397]
- lamtor2 (121309954): ragulator complex protein LAMTOR2 [K20398]
- lamtor4 (121305599): ragulator complex protein LAMTOR4 [K20399]
- 121297171: folliculin-interacting protein 1 [K20400]
- fnip1 (121324179): folliculin-interacting protein 1 [K20400]
- 121313289: DEP domain-containing mTOR-interacting protein-like isoform X1 [K20402]
- 121314887: DEP domain-containing mTOR-interacting protein-like isoform X1 [K20402]
- 121320162: DEP domain-containing mTOR-interacting protein-like [K20402]
- tti1 (121319381): TELO2-interacting protein 1 homolog [K20403]
- depdc5 (121307696): SEA/GATOR complex protein SEA1/DEPDC5 [K20404]
- nprl2 (121298330): nitrogen permease regulator 2 [K20405]
- 121301475: nitrogen permease regulator 3 [K20406]
- nprl3 (121331052): nitrogen permease regulator 3 [K20406]
- mios (121313569): SEA/GATOR complex protein SEA4/MIOS [K20407]
- 121315050: SEA/GATOR complex protein SEA4/MIOS [K20407]
- wdr24 (121301505): SEA/GATOR complex protein SEA2/WDR24 [K20408]
- 121330998: SEA/GATOR complex protein SEA2/WDR24 [K20408]
- wdr59 (121296465): SEA/GATOR complex protein SEA3/WDR59 [K20409]
- 121306677: target of rapamycin complex 2 subunit MAPKAP1/AVO1 [K20410]
- 121329638: proline-rich protein 5-like isoform X1 [K20411]
- 121297148: serine/threonine-protein kinase ULK1-like isoform X1 [K21357; EC 2.7.11.1]
- 121307708: serine/threonine-protein kinase ULK1-like [K21357; EC 2.7.11.1]
- castor2 (121305036): cytosolic arginine sensor for mTORC1 subunit 2 [K23081]
